Heme O biosynthesis in Actinopolyspora alba

Class: Porphyrin-containing compound metabolism. Proteins placed by automatic annotation (unreviewed entries).

Sub-pathway: heme O from protoheme
Step 1 of 1: heme o synthase (EC 2.5.1.141). Genes: ctaB (SAMN04487819_102167, A0A1I1UJC7)
  heme b + (2E,6E)-farnesyl diphosphate + H2O = Fe(II)-heme o + diphosphate [RHEA:28070]
